Nucleotide metabolism > purines > extracellular ATP > adenine uptake transporter (AZG)
Punica granatum, MapMan bin assignment (PLAZA 5.0)

Identifier: 6.1.6.5
Parent bin: Nucleotide metabolism > purines > extracellular ATP

Genes assigned to this bin (4):
PGR031G0328, PGR044G0077, PGR044G0769, PGR044G1386
